MapMan bin: Chromatin organisation > DNA methylation > RNA-directed DNA methylation (RdDM) pathway > DNA methylation accessory complex (DDR) > component DMS3
Species: Panicum hallii
Database: MapMan bin assignment (PLAZA 5.0)
Identifier: 12.5.1.14.2
Parent bin: Chromatin organisation > DNA methylation > RNA-directed DNA methylation (RdDM) pathway > DNA methylation accessory complex (DDR)

Genes assigned to this bin (1):
- Pahal.5G535900
